Lipoprotein biosynthesis (signal peptide cleavage) in Chryseobacterium carnipullorum

Class: Protein modification. Proteins placed by automatic annotation (unreviewed entries).

Other members. Genes: lspA (EG346_08125, A0A1M7MCT6)
